A KEGG organism pathway
Organism: Serpentinimonas maccroryi (Prokaryotes > Bacteria > Betaproteobacteria > Serpentinimonas)
The steps and any description are KEGG's general ones. This genome's genes are matched to them by orthology.

Reactions:
  D-Glucose 1-phosphate => dTDP-glucose. dTTP + D-Glucose 1-phosphate <=> Diphosphate + dTDP-glucose (R02328, EC 2.7.7.24). Catalysed by glucose-1-phosphate thymidylyltransferase: SMCB_1898.
  dTDP-glucose => dTDP-4-oxo-6-deoxy-D-glucose. dTDP-glucose <=> dTDP-4-oxo-6-deoxy-D-glucose + H2O (R06513, EC 4.2.1.46). Catalysed by dTDP-glucose 4,6-dehydratase: SMCB_1900.

The pathway described above: Acarbose and validamycin biosynthesis - Serpentinimonas maccroryi
KEGG pathway cbab00525
Class: Metabolism > Biosynthesis of other secondary metabolites
